Organism: Georgenia subflava. Proteins placed by automatic annotation (unreviewed entries).

Other members. Genes: pafA (GB881_01375, A0A6N7EBE4)

Pathway: protein pupylation (protein modification) in Georgenia subflava.
